One subsystem of EMBL GEMs Idiomarina woesei DSM 27808, a genome-scale metabolic model of Idiomarina woesei DSM 27808: 3 reactions and 1 gene.
The model file names no subsystems; reactions are grouped by the subsystem or pathway that their identifiers have in BiGG, VMH, KEGG or MetaCyc, so a group may be only a fragment of its pathway.

- Coenzyme A + 4 H+ + O-Succinylbenzoyl-CoA ⇌ Succinyl-CoA + Benzoyl-CoA in the cytosol. Benzoylsuccinyl-CoA thiolase, no gene assigned.
- 4 H+ + Succinyl-CoA + Benzoate ⇌ Succinate + Benzoyl-CoA in the cytosol. Succinyl:benzoate CoA transferase, encoded by WP_055439870.1.
- 4-Hydroxybenzoate + Succinyl-CoA ⇌ Succinate + 4 hydroxybenoyl CoA in the cytosol. Succinyl:4-hydroxybenzoate CoA transferase, encoded by WP_055439870.1.

Subsystem: Aromatic Compound degradation